Tetrahydrofolate biosynthesis in Streptomyces globosus

Class: Cofactor biosynthesis. Proteins placed by automatic annotation (unreviewed entries).

Sub-pathway: 2-amino-4-hydroxy-6-hydroxymethyl-7,8-dihydropteridine diphosphate from 7,8-dihydroneopterin triphosphate
Step 3 of 4: dihydroneopterin aldolase (EC 4.1.2.25). Genes: folB (C0216_01770, A0A344TUL3)
  7,8-dihydroneopterin = 6-hydroxymethyl-7,8-dihydropterin + glycolaldehyde [RHEA:10540]
Step 4 of 4: 2-amino-4-hydroxy-6-hydroxymethyldihydropteridine diphosphokinase (EC 2.7.6.3). Genes: folK (C0216_01765, A0A344TUL2)
  6-hydroxymethyl-7,8-dihydropterin + ATP = (7,8-dihydropterin-6-yl)methyl diphosphate + AMP + H(+) [RHEA:11412]

Not placed at a step:
Other members. Genes: folP (C0216_04615, A0A344TW07)
